Organism: Candidatus Nitronauta litoralis, genome GCA_015698285.1 (Other_Bacteria); 3 of 4 orthologous groups of one pathway present.

- SerA, Phosphoglycerate dehydrogenase (COG0111; EC 1.1.1.95): G3M70_00715 (QPJ60487.1, 314 aa), G3M70_01200 (QPJ60575.1, 318 aa), G3M70_03120 (QPJ60934.1, 526 aa)
- SerB, Phosphoserine phosphatase (COG0560; EC 3.1.3.3): G3M70_16310 (QPJ63356.1, 203 aa), G3M70_16955 (QPJ63471.1, 407 aa)
- GlyA, Glycine/serine hydroxymethyltransferase (COG0112; EC 2.1.2.1): G3M70_16550 (QPJ63399.1, 419 aa)
Not found in this genome: SerC (COG1932)

Pathway or system: Serine biosynthesis.
